One subsystem of 243061.5 (emmamglass/ProbioticsAndWomensHealth), a genome-scale metabolic model of Mycobacterium sherrisii: 12 reactions and 3 genes.
The model file names no subsystems; reactions are grouped by the subsystem or pathway that their identifiers have in BiGG, VMH, KEGG or MetaCyc, so a group may be only a fragment of its pathway.
Gene identifiers with a prefix, such as hch:HCH_01597, appear to be sequence matches in KEGG and can belong to other species.

1. 5alpha-cholest-7-en-3beta-ol, NAD(P)H:oxygen 5-oxidoreductase, EC 1.14.21.6
   Episterol + NADP <=> 5-Dehydroepisterol + NADPH + H+  (cytosol)
   Genes: hch:HCH_01597

2. R07491, EC 1.14.21.6, 1.3.3.-
   Episterol <=> 2 H+ + 5-Dehydroepisterol  (cytosol)
   Genes: hch:HCH_01597

3. rxn07317, EC 1.14.21.6
   delta7-Avenasterol <=> 5-Dehydroavenasterol + 2 H+  (cytosol)
   Genes: hch:HCH_01597

4. Delta7-Sterol-C5(6)-Desaturase, EC 1.14.21.6
   Lathosterol + NADPH + O2 + H+ => Provitamin D3 + 2 H2O + NADP  (cytosol)
   Genes: hch:HCH_01597

5. rxn11682, EC 1.3.1.72
   7-Dehydrodesmosterol + NADPH + H+ <=> NADP + Provitamin D3  (cytosol)
   Genes: blag:BLTE_05860

6. rxn07319, EC 1.3.1.72
   Isofucosterol + NADPH + H+ <=> Sitosterol + NADP  (cytosol)
   Genes: blag:BLTE_05860

7. lanosterol delta24-reductase, EC 1.3.1.72
   NADPH + H+ + Lanosterol <=> 24,25-Dihydrolanosterol + NADP  (cytosol)
   Genes: blag:BLTE_05860

8. RXN66-28, EC 1.3.1.72
   Desmosterol + NADPH + H+ <=> NADP + Cholesterol  (cytosol)
   Genes: blag:BLTE_05860

9. cholesterol ester acylhydrolase, EC 3.1.1.13
   Cholesterol ester + H2O <=> Carboxylic acid + H+ + Cholesterol  (cytosol)
   Genes: alt:ambt_04840

10. R07493, EC 1.3.1.72
   24-Methylenecholesterol + NADPH + H+ <=> Campesterol + NADP  (cytosol)
   Genes: blag:BLTE_05860

11. rxn03007, EC 1.3.1.72
   Zymostenol + NADP <=> Zymosterol + NADPH + H+  (cytosol)
   Genes: blag:BLTE_05860

12. rxn11681, EC 1.3.1.72
   14-Demethyllanosterol + NADPH + H+ <=> 4,4-Dimethyl-5alpha-cholesta-8-en-3beta-ol + NADP  (cytosol)
   Genes: blag:BLTE_05860

Genes: hch:HCH_01597, blag:BLTE_05860, alt:ambt_04840

Subsystem: Steroid biosynthesis